# Nucleotide excision repair - Mycolicibacterium hassiacum
KEGG pathway mhas03420
Organism: Mycolicibacterium hassiacum (Prokaryotes > Bacteria > Actinomycetota > Mycolicibacterium)
Genes are placed on KEGG's reference pathway by orthology. The organism may not use every step.
Class: Genetic Information Processing > Replication and repair

Genes:
  mfd (MHAS_03294): Transcription-repair-coupling factor [K03723; EC 5.6.2.4]
  uvrA_1 (MHAS_01688): UvrABC system protein A [K03701]
  uvrA_2 (MHAS_02125): UvrABC system protein A [K03701]
  uvrB (MHAS_01672): UvrABC system protein B [K03702]
  uvrC (MHAS_02162): UvrABC system protein C [K03703]
  pcrA_1 (MHAS_00580): ATP-dependent DNA helicase PcrA [K03657; EC 5.6.2.4]
  uvrD2 (MHAS_00589): ATP-dependent DNA helicase UvrD2 [K03657; EC 5.6.2.4]
  pcrA_2 (MHAS_01965): ATP-dependent DNA helicase PcrA [K03657; EC 5.6.2.4]
  uvrD1 (MHAS_03384): ATP-dependent DNA helicase UvrD1 [K03657; EC 5.6.2.4]
  polA_2 (MHAS_01666): DNA polymerase I [K02335; EC 2.7.7.7]
  ligA (MHAS_00925): DNA ligase A [K01972; EC 6.5.1.2]
  radD_3 (MHAS_03528): Putative DNA repair helicase RadD [K10843; EC 5.6.2.4]
